Lipid IV(A) biosynthesis in Flagellimonas meridianipacifica

Class: Glycolipid biosynthesis. Proteins placed by automatic annotation (unreviewed entries).

Sub-pathway: lipid IV(A) from (3R)-3-hydroxytetradecanoyl-[acyl-carrier-protein] and UDP-N-acetyl-alpha-D-glucosamine
Step 2 of 6: UDP-3-O-acyl-N-acetylglucosamine deacetylase (EC 3.5.1.108); 3-hydroxyacyl-[acyl-carrier-protein] dehydratase (EC 4.2.1.59). Genes: fabZ (CLV81_3466, A0A2T0MC49)
  a UDP-3-O-[(3R)-3-hydroxyacyl]-N-acetyl-alpha-D-glucosamine + H2O = a UDP-3-O-[(3R)-3-hydroxyacyl]-alpha-D-glucosamine + acetate [RHEA:67816]
  a (3R)-hydroxyacyl-[ACP] = a (2E)-enoyl-[ACP] + H2O [RHEA:13097]
Step 6 of 6: tetraacyldisaccharide 4'-kinase (EC 2.7.1.130). Genes: lpxK (CLV81_3975, A0A2T0M6G3)
  a lipid A disaccharide + ATP = a lipid IVA + ADP + H(+) [RHEA:67840]
